Organism: Nocardioides lianchengensis. Proteins placed by automatic annotation (unreviewed entries).

Member: glutathione gamma-glutamate hydrolase (EC 3.4.19.13); gamma-glutamyltransferase (EC 2.3.2.2). Genes: SAMN05421872_11369 (A0A1G6ZCY4)
  glutathione + H2O = L-cysteinylglycine + L-glutamate [RHEA:28807]
  an S-substituted glutathione + H2O = an S-substituted L-cysteinylglycine + L-glutamate [RHEA:59468]
  an N-terminal (5-L-glutamyl)-[peptide] + an alpha-amino acid = 5-L-glutamyl amino acid + an N-terminal L-alpha-aminoacyl-[peptide] [RHEA:23904]

Pathway: glutathione metabolism (sulfur metabolism) in Nocardioides lianchengensis.
